Cysteine and methionine metabolism - Pollutimonas sp. M17
KEGG pathway poll00270
Organism: Pollutimonas sp. M17 (Prokaryotes > Bacteria > Betaproteobacteria > Pollutimonas)
Genes are placed on KEGG's reference pathway by orthology. The organism may not use every step.
Class: Metabolism > Amino acid metabolism

Cysteine and methionine are sulfur-containing amino acids. Cysteine is synthesized from serine through different pathways in different organism groups. In bacteria and plants, cysteine is converted from serine (via acetylserine) by transfer of hydrogen sulfide. In animals, methionine-derived homocysteine is used as sulfur source and its condensation product with serine (cystathionine) is converted to cysteine. Cysteine is metabolized to pyruvate in multiple routes. Methionine is an essential amino acid, which animals cannot synthesize. In bacteria and plants, methionine is synthesized from aspartate. S-Adenosylmethionine (SAM), synthesized from methionine and ATP, is a methyl group donor in many important transfer reactions including DNA methylation for regulation of gene expression. SAM may also be used to regenerate methionine in the methionine salvage pathway.

Cysteine biosynthesis, serine => cysteine (module M00021, complete in this genome):
1. L-Serine <=> O-Acetyl-L-serine. L-Serine + Acetyl-CoA <=> O-Acetyl-L-serine + CoA (R00586, EC 2.3.1.30). Catalysed by serine O-acetyltransferase: OEG81_07975.
2. O-Acetyl-L-serine + Hydrogen sulfide => L-Cysteine. O-Acetyl-L-serine + Hydrogen sulfide <=> L-Cysteine + Acetate (R00897, EC 2.5.1.47). Catalysed by cysteine synthase: OEG81_04610.

Methionine biosynthesis, aspartate => homoserine => methionine (module M00017, partly present):
1. L-Aspartate => 4-Phospho-L-aspartate. ATP + L-Aspartate <=> ADP + 4-Phospho-L-aspartate (R00480, EC 2.7.2.4). Catalysed by aspartate kinase: OEG81_05015.
2. 4-Phospho-L-aspartate => L-Aspartate 4-semialdehyde. L-Aspartate 4-semialdehyde + Orthophosphate + NADP+ <=> 4-Phospho-L-aspartate + NADPH + H+ (R02291, EC 1.2.1.11). Catalysed by aspartate-semialdehyde dehydrogenase: asd (OEG81_10020).
3. L-Aspartate 4-semialdehyde <=> L-Homoserine. L-Homoserine + NAD+ <=> L-Aspartate 4-semialdehyde + NADH + H+ (R01773, EC 1.1.1.3). Catalysed by homoserine dehydrogenase: OEG81_11880. Alternatively: L-Homoserine + NADP+ <=> L-Aspartate 4-semialdehyde + NADPH + H+ (R01775, EC 1.1.1.3). Catalysed by homoserine dehydrogenase: OEG81_11880.
4. L-Homoserine <=> O-Succinyl-L-homoserine. Succinyl-CoA + L-Homoserine <=> CoA + O-Succinyl-L-homoserine (R01777, EC 2.3.1.46). Catalysed by homoserine O-acetyltransferase/O-succinyltransferase: OEG81_02455.
5. O-Succinyl-L-homoserine => L-Cystathionine. Reaction R03260. No gene is listed for this step.
6. From the product of step 3: L-Homoserine => O-Phospho-L-homoserine. Reaction R01771. No gene is listed for this step.
7. O-Phospho-L-homoserine => L-Cystathionine. Reaction R13363. No gene is listed for this step.
8. L-Cystathionine => L-Homocysteine. L-Cystathionine + H2O <=> L-Homocysteine + Ammonia + Pyruvate (R01286, EC 4.4.1.13). Catalysed by cysteine-S-conjugate beta-lyase: metC (OEG81_00380), OEG81_15120.
9. L-Homocysteine => L-Methionine. 5-Methyltetrahydrofolate + L-Homocysteine <=> Tetrahydrofolate + L-Methionine (R00946, EC 2.1.1.13). Catalysed by 5-methyltetrahydrofolate--homocysteine methyltransferase: metH (OEG81_16050). Alternatively: 5-Methyltetrahydropteroyltri-L-glutamate + L-Homocysteine <=> Tetrahydropteroyltri-L-glutamate + L-Methionine (R04405, EC 2.1.1.14). Catalysed by 5-methyltetrahydropteroyltriglutamate--homocysteine methyltransferase: OEG81_03460, metE (OEG81_10330).

Methionine degradation (module M00035, partly present):
1. L-Methionine => S-Adenosyl-L-methionine. Orthophosphate + Diphosphate + S-Adenosyl-L-methionine <=> ATP + L-Methionine + H2O (R00177, EC 2.5.1.6). Catalysed by S-adenosylmethionine synthetase: metK (OEG81_01790).
2. S-Adenosyl-L-methionine => S-Adenosyl-L-homocysteine. S-Adenosyl-L-methionine + DNA cytosine <=> S-Adenosyl-L-homocysteine + 5-Methylcytosine in DNA (R04858, EC 2.1.1.37). Catalysed by DNA (cytosine-5)-methyltransferase 1: OEG81_05080.
3. S-Adenosyl-L-homocysteine => L-Homocysteine. S-Adenosyl-L-homocysteine + H2O <=> Adenosine + L-Homocysteine (R00192, EC 3.13.2.1). Catalysed by adenosylhomocysteinase: ahcY (OEG81_01800).
4. L-Serine + L-Homocysteine => L-Cystathionine. Reaction R01290. No gene is listed for this step.

Further reactions:
- S-Adenosylmethioninamine => 5'-Methylthioadenosine. S-Adenosylmethioninamine + Putrescine <=> 5'-Methylthioadenosine + Spermidine (R01920, EC 2.5.1.16). Catalysed by spermidine synthase: OEG81_03260.
- 5'-Methylthioadenosine => 5-Methylthio-D-ribose. 5'-Methylthioadenosine + H2O <=> Adenine + 5-Methylthio-D-ribose (R01401, EC 3.2.2.9). Catalysed by adenosylhomocysteine nucleosidase: OEG81_09520.
- 5'-Methylthioadenosine => S-Methyl-5-thio-D-ribose 1-phosphate. 5'-Methylthioadenosine + Orthophosphate <=> Adenine + S-Methyl-5-thio-D-ribose 1-phosphate (R01402, EC 2.4.2.28). Catalysed by purine-nucleoside/S-methyl-5'-thioadenosine phosphorylase / adenosine deaminase: pgeF (OEG81_12090).
- 4-Methylthio-2-oxobutanoic acid => L-Methionine. 4-Methylthio-2-oxobutanoic acid + L-Glutamate <=> L-Methionine + 2-Oxoglutarate (R07396, EC 2.6.1.57). Catalysed by aromatic-amino-acid transaminase: OEG81_07835.
- S-Adenosyl-L-homocysteine => S-Ribosyl-L-homocysteine. S-Adenosyl-L-homocysteine + H2O <=> S-Ribosyl-L-homocysteine + Adenine (R00194, EC 3.2.2.9). Catalysed by adenosylhomocysteine nucleosidase: OEG81_09520.
- L-Cystathionine <=> L-Cysteine. L-Cystathionine + H2O <=> L-Cysteine + Ammonia + 2-Oxobutanoate (R01001, EC 4.4.1.1). Catalysed by cystathionine gamma-lyase: OEG81_04745.
- Methanethiol => L-Methionine. O-Acetyl-L-homoserine + Methanethiol <=> L-Methionine + Acetate (R00651, EC 2.5.1.49). Catalysed by O-acetylhomoserine (thiol)-lyase: OEG81_03315, OEG81_07070.
- L-Homoserine => O-Acetyl-L-homoserine. Acetyl-CoA + L-Homoserine <=> CoA + O-Acetyl-L-homoserine (R01776, EC 2.3.1.31). Catalysed by homoserine O-acetyltransferase/O-succinyltransferase: OEG81_02455.
- O-Acetyl-L-homoserine => L-Homocysteine. O-Acetyl-L-homoserine + Hydrogen sulfide <=> L-Homocysteine + Acetate (R01287, EC 2.5.1.49). Catalysed by O-acetylhomoserine (thiol)-lyase: OEG81_03315, OEG81_07070.
- O-Acetyl-L-homoserine => L-Homocysteine. O-Acetyl-L-homoserine + Thiosulfate + Thioredoxin + H+ <=> L-Homocysteine + Sulfite + Thioredoxin disulfide + Acetate (R02026). Catalysed by O-acetylhomoserine (thiol)-lyase: OEG81_03315, OEG81_07070.
- 2-Oxobutanoate <=> (S)-2-Aminobutanoate. (S)-2-Aminobutanoate + 2-Oxoglutarate <=> 2-Oxobutanoate + L-Glutamate (R10991, EC 2.6.1.42). Catalysed by branched-chain amino acid aminotransferase: OEG81_13315.
- (S)-2-Aminobutanoate => gamma-L-Glutamyl-L-2-aminobutyrate. ATP + L-Glutamate + (S)-2-Aminobutanoate <=> ADP + Orthophosphate + gamma-L-Glutamyl-L-2-aminobutyrate (R10993, EC 6.3.2.2). Catalysed by glutamate---cysteine ligase: gshA (OEG81_02440).
- gamma-L-Glutamyl-L-2-aminobutyrate => Ophthalmate. ATP + gamma-L-Glutamyl-L-2-aminobutyrate + Glycine <=> ADP + Orthophosphate + Ophthalmate (R10994, EC 6.3.2.3). Catalysed by glutathione synthase: gshB (OEG81_09960).
- L-Cysteine <=> Pyruvate. L-Cysteine + H2O <=> Hydrogen sulfide + Pyruvate + Ammonia (R00782, EC 4.4.1.1, 4.4.1.13). Catalysed by cystathionine gamma-lyase: OEG81_04745; cysteine-S-conjugate beta-lyase: metC, OEG81_15120.
- Mercaptopyruvate => Pyruvate. Mercaptopyruvate + Thioredoxin <=> Hydrogen sulfide + Pyruvate + Thioredoxin disulfide (R03105, EC 2.8.1.2). Catalysed by thiosulfate/3-mercaptopyruvate sulfurtransferase: OEG81_11960.
- L-Cysteate => HSO3- + Pyruvate. L-Cysteate + H2O <=> Pyruvate + HSO3- + Ammonia (R07634, EC 4.4.1.25). Catalysed by L-cysteate sulfo-lyase: OEG81_14910.
- L-Cysteine <=> D-Cysteine (R00903, EC 5.1.1.10). Catalysed by amino-acid racemase: OEG81_07970.
- L-Cystine => Thiocysteine. L-Cystine + H2O <=> Pyruvate + Ammonia + Thiocysteine (R02408, EC 4.4.1.1, 4.4.1.13). Catalysed by cystathionine gamma-lyase: OEG81_04745; cysteine-S-conjugate beta-lyase: metC, OEG81_15120.
- L-Serine => Dehydroalanine. L-Serine <=> Dehydroalanine + H2O (R00590, EC 4.3.1.17). Catalysed by L-serine dehydratase: OEG81_09850.
- O-Phospho-L-serine <=> 3-Phosphonooxypyruvate. O-Phospho-L-serine + 2-Oxoglutarate <=> 3-Phosphonooxypyruvate + L-Glutamate (R04173, EC 2.6.1.52). Catalysed by phosphoserine aminotransferase: serC (OEG81_11065).
- 3-Phosphonooxypyruvate <=> 3-Phospho-D-glycerate. 3-Phospho-D-glycerate + NAD+ <=> 3-Phosphonooxypyruvate + NADH + H+ (R01513, EC 1.1.1.95). Catalysed by D-3-phosphoglycerate dehydrogenase / 2-oxoglutarate reductase: OEG81_05145, OEG81_07455, serA (OEG81_14135), OEG81_14610, OEG81_15150, OEG81_15225.
- O-Phospho-L-serine => L-Cysteine. O-Phospho-L-serine + Hydrogen sulfide <=> L-Cysteine + Orthophosphate (R07274, EC 2.5.1.47). Catalysed by cysteine synthase: OEG81_04610.
- O-Acetyl-L-serine => S-Sulfo-L-cysteine. O-Acetyl-L-serine + Thiosulfate <=> S-Sulfo-L-cysteine + Acetate (R03132, EC 2.5.1.144). Catalysed by S-sulfo-L-cysteine synthase (O-acetyl-L-serine-dependent): cysM (OEG81_11000).
- (2R)-3-Sulfolactate <=> 3-Sulfopyruvate. (2R)-3-Sulfolactate + NAD+ <=> 3-Sulfopyruvate + NADH + H+ (R07136, EC 1.1.1.37). Catalysed by malate dehydrogenase: OEG81_12200.
- D-Cysteate + H2O <=> Pyruvate + HSO3- + Ammonia (R13759). Catalysed by L-cysteate sulfo-lyase: OEG81_14910.

Compounds on the reference map, across all species:
S-Adenosyl-L-methionine; S-Adenosyl-L-homocysteine; Pyruvate; L-Alanine; L-Aspartate; Glutathione; Sulfate; L-Serine; L-Methionine; Sulfite; L-Cysteine; 2-Oxobutanoate; L-Homocysteine; 5'-Methylthioadenosine; 3-Phospho-D-glycerate; L-Homoserine; Hydrogen sulfide; Methanethiol; L-Aspartate 4-semialdehyde; L-Cystine; L-Cysteate; 3-Sulfino-L-alanine; D-Cysteine; Mercaptopyruvate; O-Acetyl-L-serine; O-Phospho-L-serine; O-Acetyl-L-homoserine; O-Succinyl-L-homoserine; S-Adenosylmethioninamine; 4-Methylthio-2-oxobutanoic acid; 1-Aminocyclopropane-1-carboxylate; L-Homocystine; Thiocysteine; Dehydroalanine; L-Cystathionine; (S)-2-Aminobutanoate; L-Methionine S-oxide; 4-Phospho-L-aspartate; 5-Methylthio-D-ribose; N-Formylmethionine; 3-Phosphonooxypyruvate; S-Inosyl-L-homocysteine; S-Ribosyl-L-homocysteine; S-Methyl-5-thio-D-ribose 1-phosphate; S-Methyl-5-thio-D-ribulose 1-phosphate; Nicotianamine; Aminoacyl-L-methionine; S-Glutathionyl-L-cysteine; 3-Sulfinylpyruvate; 3-Sulfopyruvate; 3-Mercaptolactate; S-Sulfo-L-cysteine; Ethylene; 3-(Methylthio)propanoate; Sulfur dioxide; 1-Deoxy-D-xylulose 5-phosphate; HSO3-; (S)-3-Sulfolactate; (2R)-3-Sulfolactate; 1,2-Dihydroxy-5-(methylthio)pent-1-en-3-one; 2,3-Diketo-5-methylthiopentyl-1-phosphate; 2-Hydroxy-3-keto-5-methylthiopentenyl-1-phosphate; N-Acyl-L-homoserine lactone; 5'-S-Methyl-5'-thioinosine; gamma-L-Glutamyl-L-2-aminobutyrate; Ophthalmate; S-Methyl-1-thio-D-xylulose 5-phosphate

Modules complete in this genome:
- Cysteine biosynthesis, serine => cysteine (M00021)

Related pathways:
- Glycolysis / Gluconeogenesis; Alanine, aspartate and glutamate metabolism; Glycine, serine and threonine metabolism; Valine, leucine and isoleucine biosynthesis; Glutathione metabolism; Pyruvate metabolism; Propanoate metabolism; Pantothenate and CoA biosynthesis; Terpenoid backbone biosynthesis; Sulfur metabolism
